Nucleotide Salvage Pathway in Caballeronia telluris
Subsystem of EMBL GEMs Caballeronia telluris, a genome-scale metabolic model of Caballeronia telluris. It holds 87 reactions and 76 genes.
The model file names no subsystems; reactions are grouped by the subsystem or pathway that their identifiers have in BiGG, VMH, KEGG or MetaCyc, so a group may be only a fragment of its pathway.

reaction | equation | compartment | EC | gene rule | PMID
Adenylate kinase | AMP + ATP ⇌ 2 ADP | cytosol | 2.7.4.3 | WP_087630882.1 | -
Adentylate kinase (GTP) | AMP + GTP ⇌ ADP + GDP | cytosol | 2.7.4.4 | WP_087630882.1 | -
Adenylate cyclase | ATP → CAMP + Diphosphate | cytosol | 4.6.1.1 | WP_087630053.1 or WP_087631777.1 or (WP_087630053.1 and WP_087632758.1) | -
3',5'-cyclic-nucleotide phosphodiesterase | CAMP + H2O → AMP + H+ | cytosol | 3.1.4.53 | WP_087628219.1 or WP_087628906.1 or WP_087632241.1 | -
AMP nucleosidase | AMP + H2O → Adenine + Alpha-D-Ribose 5-phosphate | cytosol | 3.2.2.4 | WP_087632812.1 | -
Adenine deaminase | Adenine + H+ + H2O → Hypoxanthine + Ammonium | cytosol | 3.5.4.2 | WP_087629426.1 | -
Hypoxanthine dehydrogenase | H2O + Hypoxanthine + NAD+ → H+ + NADH + Xanthine | cytosol | 1.17.1.4 | WP_087630232.1 or WP_087631871.1 or (WP_087629078.1 and WP_087631515.1) | -
Xanthine dehydrogenase | H2O + NAD+ + Xanthine → H+ + NADH + Urate | cytosol | 1.17.1.4 | WP_087630232.1 or WP_087631871.1 or (WP_087629078.1 and WP_087631515.1) | -
Xanthine phosphoribosyltransferase | 5-Phospho-alpha-D-ribose 1-diphosphate + Xanthine → Diphosphate + Xanthosine 5'-phosphate | cytosol | 2.4.2.8 | WP_087631137.1 | -
5'-nucleotidase (XMP) | H2O + Xanthosine 5'-phosphate → Phosphate + Xanthosine | cytosol | 3.1.3.5 | WP_087632248.1 | -
Xanthosine hydrolase | H2O + Xanthosine → D-Ribose + Xanthine | cytosol | 3.2.2.1 | WP_087628611.1 | -
Hypoxanthine phosphoribosyltransferase (Hypoxanthine) | Hypoxanthine + 5-Phospho-alpha-D-ribose 1-diphosphate → IMP + Diphosphate | cytosol | 2.4.2.8 | WP_087631137.1 or WP_087632311.1 | -
5'-nucleotidase (IMP) | H2O + IMP → Inosine + Phosphate | cytosol | 3.1.3.5 | WP_087632248.1 | -
Inosine hydrolase | H2O + Inosine → Hypoxanthine + D-Ribose | cytosol | 3.2.2.8 | WP_087628611.1 | -
Purine-nucleoside phosphorylase (Deoxyinosine) | Deoxyinosine + Phosphate ⇌ 2-Deoxy-D-ribose 1-phosphate + Hypoxanthine | cytosol | 2.4.2.4 | - | -
Adenine phosphoribosyltransferase | Adenine + 5-Phospho-alpha-D-ribose 1-diphosphate → AMP + Diphosphate | cytosol | 2.4.2.8 | WP_087629319.1 | -
Ap4A synthetase | 2 ATP + H+ → P1,P4-Bis(5'-adenosyl) tetraphosphate + Diphosphate | cytosol | 2.7.7 | WP_087628861.1 | -
Ap4A hydrolase | P1,P4-Bis(5'-adenosyl) tetraphosphate + H2O → 2 ADP + 2 H+ | cytosol | 3.6.1.41 | WP_087631495.1 or WP_087632832.1 | -
ATP amine hydrolysis (spontaneous) | ATP + H+ + H2O → ITP + Ammonium | cytosol | 3.5.4.18 | none (spontaneous) | -
Adentylate kinase (ITP) | AMP + ITP ⇌ ADP + IDP | cytosol | - | WP_087630882.1 | -
Nucleoside-triphosphatase (ITP) | H2O + ITP → H+ + IDP + Phosphate | cytosol | 3.6.1.5 | WP_087630701.1 | -
Nucleoside triphosphate pyrophosphorylase (itp) | H2O + ITP → H+ + IMP + Diphosphate | cytosol | 3.6.1.8 | WP_087630745.1 | -
Cytosine deaminase | Cytosine + H+ + H2O → Ammonium + Uracil | cytosol | 3.5.4.1 | WP_087628888.1 or WP_087631173.1 | -
Pyrimidine oxygenase | H+ + NADH + O2 + Uracil → NAD+ + Ureidoacrylate peracid | cytosol | - | (WP_087633097.1 and WP_087633100.1) or (WP_087633097.1 and WP_087633107.1) | -
Peroxyureidoacrylate hydrolase | H2O + Ureidoacrylate peracid → Carbamate + H+ + Peroxyaminoacrylate | cytosol | 3.5.1.110 | WP_087630031.1 | -
Carbamate deaminase | Carbamate + 2 H+ → CO2 + Ammonium | cytosol | 4.2.1.104 | none (spontaneous) | -
Peroxyaminoacrylate reductase | NADH + Peroxyaminoacrylate → 3-Aminoacrylate + H2O + NAD+ | cytosol | - | WP_087633693.1 | -
3-aminoacrylate hydrolase | 3-Aminoacrylate + H+ + H2O → Malonate semialdehyde + Ammonium | cytosol | 3.5.1.- | - | -
Uracil phosphoribosyltransferase | 5-Phospho-alpha-D-ribose 1-diphosphate + Uracil → Diphosphate + UMP | cytosol | 2.4.2.9 | WP_087628953.1 or WP_087631499.1 | -
5'-nucleotidase (UMP) | H2O + UMP → Phosphate + Uridine | cytosol | 3.1.3.5 | WP_087632248.1 | -
UMP kinase | ATP + UMP ⇌ ADP + UDP | cytosol | 2.7.4.4 | WP_087630447.1 or WP_087632657.1 | -
Cytidylate kinase (CMP) | ATP + CMP ⇌ ADP + CDP | cytosol | 2.7.4.25 | WP_087632657.1 | -
Nucleoside-diphosphate kinase (ATP:CDP) | ATP + CDP ⇌ ADP + CTP | cytosol | 2.7.4.6 | WP_087630882.1 or WP_087631147.1 | -
Nucleoside-triphosphatase (CTP) | CTP + H2O → CDP + H+ + Phosphate | cytosol | 3.6.1.5 | WP_087630701.1 | -
Ribonucleoside-diphosphate reductase (CDP) | CDP + Reduced thioredoxin → DCDP + H2O + Oxidized thioredoxin | cytosol | 1.17.4.1 | WP_008349330.1 or WP_087628701.1 or (WP_087632303.1 and WP_087632306.1) | -
Cytidylate kinase (dCMP) | ATP + DCMP ⇌ ADP + DCDP | cytosol | 2.7.4.25 | WP_087632657.1 | -
Nucleoside-diphosphate kinase (ATP:dCDP) | ATP + DCDP ⇌ ADP + DCTP | cytosol | 2.7.4.6 | WP_087630882.1 or WP_087631147.1 | -
DCTP deaminase | DCTP + H+ + H2O → DUTP + Ammonium | cytosol | 3.5.4.13 | WP_087630780.1 | -
DUTP diphosphatase | DUTP + H2O → DUMP + H+ + Diphosphate | cytosol | 3.6.1.23 | WP_087630848.1 | -
5'-nucleotidase (dUMP) | DUMP + H2O → Deoxyuridine + Phosphate | cytosol | 3.1.3.89 | WP_087632248.1 | -
Deoxyuridine kinase (ATP:Deoxyuridine) | ATP + Deoxyuridine → ADP + DUMP + H+ | cytosol | 2.7.1.21 | - | -
Thymidylate synthase | DUMP + 5,10-Methylenetetrahydrofolate → 7,8-Dihydrofolate + DTMP | cytosol | 2.1.1.45 | WP_087630694.1 or WP_087631772.1 | -
DTMP kinase | ATP + DTMP ⇌ ADP + DTDP | cytosol | 2.7.4.9 | WP_087630990.1 | -
Nucleoside-diphosphate kinase (ATP:dTDP) | ATP + DTDP ⇌ ADP + DTTP | cytosol | 2.7.4.6 | WP_087630882.1 or WP_087631147.1 | -
5'-nucleotidase (dTMP) | DTMP + H2O → Phosphate + Thymidine | cytosol | 3.1.3.89 | WP_087632248.1 | -
Thymidine kinase (ATP:thymidine) | ATP + Thymidine → ADP + DTMP + H+ | cytosol | 2.7.1.21 | - | -
Nucleoside-diphosphate kinase (ATP:dUDP) | ATP + DUDP ⇌ ADP + DUTP | cytosol | 2.7.4.6 | WP_087630882.1 or WP_087631147.1 | -
Nucleoside triphosphate pyrophosphorylase (dctp) | DCTP + H2O → DCMP + H+ + Diphosphate | cytosol | 3.6.1.65 | WP_087632328.1 | -
5'-nucleotidase (dCMP) | DCMP + H2O → Deoxycytidine + Phosphate | cytosol | 3.1.3.89 | WP_087632248.1 | -
Nucleoside triphosphate pyrophosphorylase (ctp) | CTP + H2O → CMP + H+ + Diphosphate | cytosol | 3.6.1.8 | WP_087632328.1 | -
Ribonucleoside triphosphate reductase  CTP | CTP + Reduced thioredoxin → DCTP + H2O + Oxidized thioredoxin | cytosol | 1.17.4.2 | WP_087632293.1 | -
Diguanylate cyclase | 2 GTP → 2 Diphosphate + Cyclic diguanosine monophosphate | cytosol | - | WP_087628265.1 or WP_087628529.1 or WP_087629016.1 or WP_087629037.1 or WP_087629368.1 or WP_087629580.1 or WP_087629581.1 or WP_087630061.1 or WP_087631041.1 or WP_087631208.1 or WP_087631240.1 or WP_087631296.1 or WP_087631689.1 or WP_087631982.1 or WP_087632335.1 or WP_087632354.1 or WP_087632401.1 or WP_087633346.1 or WP_087633773.1 or WP_087634046.1 | -
GTP amine hydrolysis (spontaneous) | GTP + H+ + H2O → Ammonium + XTP | cytosol | - | none (spontaneous) | -
Nucleoside triphosphate pyrophosphorylase (xtp) | H2O + XTP → H+ + Diphosphate + Xanthosine 5'-phosphate | cytosol | 3.6.1.66 | WP_087630745.1 | -
Guanylate cyclase | GTP → 3',5'-Cyclic GMP + Diphosphate | cytosol | 4.6.1.2 | WP_087630053.1 | -
3',5'-cyclic-nucleotide phosphodiesterase | 3',5'-Cyclic GMP + H2O → GMP + H+ | cytosol | 3.1.4.35 | WP_087628906.1 or WP_087632241.1 | -
Guanylate kinase (GMP:ATP) | ATP + GMP ⇌ ADP + GDP | cytosol | 2.7.4.8 | WP_087630742.1 | -
5'-nucleotidase (GMP) | GMP + H2O → Guanosine + Phosphate | cytosol | 3.1.3.5 | WP_087632248.1 | -
Guanine deaminase | Guanine + H+ + H2O → Ammonium + Xanthine | cytosol | 3.5.4.3 | WP_087629082.1 or WP_087629524.1 | -
Guanine phosphoribosyltransferase | Guanine + 5-Phospho-alpha-D-ribose 1-diphosphate → GMP + Diphosphate | cytosol | 2.4.2.8 | WP_087631137.1 or WP_087632311.1 | -
Linear diguanylate phosphodiesterase | H2O + 5-Phosphoguanylyl(3->5)guanosine → 2 GMP + H+ | cytosol | - | - | -
Nucleoside-diphosphate kinase (ATP:GDP) | ATP + GDP ⇌ ADP + GTP | cytosol | 2.7.4.6 | WP_087630882.1 or WP_087631147.1 | -
Nucleoside-diphosphate kinase (ATP:UDP) | ATP + UDP ⇌ ADP + UTP | cytosol | 2.7.4.6 | WP_087630882.1 or WP_087631147.1 | -
Ribonucleoside triphosphate reductase  UTP | Reduced thioredoxin + UTP → DUTP + H2O + Oxidized thioredoxin | cytosol | 1.17.4.2 | WP_087632293.1 | -
Nicotinate-nucleotide adenylyltransferase | ATP + H+ + Nicotinate D-ribonucleotide ⇌ Deamino-NAD+ + Diphosphate | cytosol | 2.7.7.18 | WP_087628956.1 | -
5'-nucleotidase (dIMP) | DIMP + H2O → Deoxyinosine + Phosphate | cytosol | - | WP_087632248.1 | -
5'-nucleotidase (CMP) | CMP + H2O → Cytidine + Phosphate | cytosol | 3.1.3.91 | WP_087632183.1 or WP_087632248.1 | -
5'-nucleotidase (AMP) | AMP + H2O → Adenosine + Phosphate | cytosol | 3.1.3.5 | WP_087632183.1 or WP_087632248.1 | -
Adenosine deaminase | Adenosine + H+ + H2O → Inosine + Ammonium | cytosol | 3.5.4.4 | WP_087629081.1 | -
Adenosine kinase | Adenosine + ATP → ADP + AMP + H+ | cytosol | 2.7.1.74 | WP_087630882.1 or WP_087632299.1 | -
Nucleoside-triphosphatase (GTP) | GTP + H2O → GDP + H+ + Phosphate | cytosol | 3.6.5.6 | WP_087630701.1 | -
Nucleoside triphosphate pyrophosphorylase (gtp) | GTP + H2O → GMP + H+ + Diphosphate | cytosol | 3.6.1.8 | WP_087632328.1 | -
Ribonucleoside-diphosphate reductase (ADP) | ADP + Reduced thioredoxin → DADP + H2O + Oxidized thioredoxin | cytosol | 1.17.4.1 | WP_008349330.1 or WP_087628701.1 or (WP_087632303.1 and WP_087632306.1) | -
Deoxyadenylate kinase | ATP + DAMP ⇌ ADP + DADP | cytosol | 2.7.4.3 | WP_087630882.1 or WP_087631703.1 | -
Nucleoside-diphosphate kinase (ATP:dADP) | ATP + DADP ⇌ ADP + DATP | cytosol | 2.7.4.6 | WP_087630882.1 or WP_087631147.1 | -
Nucleoside triphosphate pyrophosphorylase (datp) | DATP + H2O → DAMP + H+ + Diphosphate | cytosol | 3.6.1.19 | WP_087629359.1 | -
5'-nucleotidase (dAMP) | DAMP + H2O → Deoxyadenosine + Phosphate | cytosol | 3.1.3.89 | WP_087632248.1 | -
Deoxyadenosine deaminase | Deoxyadenosine + H+ + H2O → Deoxyinosine + Ammonium | cytosol | 3.5.4.4 | WP_087629081.1 | -
Ribonucleoside-diphosphate reductase (GDP) | GDP + Reduced thioredoxin → DGDP + H2O + Oxidized thioredoxin | cytosol | 1.17.4.1 | WP_008349330.1 or WP_087628701.1 or (WP_087632303.1 and WP_087632306.1) | -
Deoxyguanylate kinase (dGMP:ATP) | ATP + DGMP ⇌ ADP + DGDP | cytosol | 2.7.4.8 | WP_087630742.1 | -
Nucleoside-diphosphate kinase (ATP:dGDP) | ATP + DGDP ⇌ ADP + DGTP | cytosol | 2.7.4.6 | WP_087630882.1 or WP_087631147.1 | -
Nucleoside triphosphate pyrophosphorylase (dgtp) | DGTP + H2O → DGMP + H+ + Diphosphate | cytosol | 3.6.1.19 | WP_087632328.1 | -
5'-nucleotidase (dGMP) | DGMP + H2O → Deoxyguanosine + Phosphate | cytosol | 3.1.3.89 | WP_087632248.1 | -
Nucleoside triphosphate tripolyhydrolase | DGTP + H2O → Deoxyguanosine + Inorganic triphosphate | cytosol | 3.1.5.1 | WP_087632547.1 | -
Ribonucleoside-diphosphate reductase (UDP) | Reduced thioredoxin + UDP → DUDP + H2O + Oxidized thioredoxin | cytosol | 1.17.4.1 | WP_008349330.1 or WP_087628701.1 or (WP_087632303.1 and WP_087632306.1) | -
Ribonucleoside triphosphate reductase  ATP | ATP + Reduced thioredoxin → DATP + H2O + Oxidized thioredoxin | cytosol | 1.17.4.2 | WP_087632293.1 | -
Ribonucleoside triphosphate reductase  GTP | GTP + Reduced thioredoxin → DGTP + H2O + Oxidized thioredoxin | cytosol | 1.17.4.2 | WP_087632293.1 | -